A KEGG organism pathway
Organism: Sediminispirochaeta smaragdinae (Prokaryotes > Bacteria > Spirochaetota > Sediminispirochaeta)
The steps and any description are KEGG's general ones. This genome's genes are matched to them by orthology.

Interactions and regulation (reference wiring, genes placed by orthology)
  Key: -> activation, -| inhibition, => induced expression, =| repressed expression, --- binding, -+- dissociation, ..> indirect effect, -/- lost interaction, ... state change.
  Spirs_2202 [penP] -| beta-Lactam antibiotics
  beta-Lactam antibiotics -| Spirs_1727 [mrcA]; Spirs_2072 [mrdA]; Spirs_2628 [ftsI]; the complex of Spirs_0038 [acrB]/Spirs_0900 [acrB]/Spirs_3812 [acrB] + Spirs_0037 [acrA] group (Spirs_0037 [acrA], Spirs_0899 [acrA], Spirs_2996 [acrA], Spirs_3811 [acrA]) + Spirs_0036 [tolC] group (Spirs_0036 [tolC], Spirs_0898 [tolC], Spirs_1763 [tolC], Spirs_3813 [tolC])
  Spirs_2827 [bla2] -| beta-Lactam antibiotics

Genes
  Spirs_1162: glycoside hydrolase family 3 domain protein [K01207; EC 3.2.1.52]
  Spirs_2613: Beta-N-acetylhexosaminidase [K01207; EC 3.2.1.52]
  Spirs_2202: beta-lactamase [K17836; EC 3.5.2.6]
  Spirs_0037: efflux transporter, RND family, MFP subunit [K03585]
  Spirs_0899: efflux transporter, RND family, MFP subunit [K03585]
  Spirs_2996: efflux transporter, RND family, MFP subunit [K03585]
  Spirs_3811: efflux transporter, RND family, MFP subunit [K03585]
  Spirs_0038: acriflavin resistance protein [K18138]
  Spirs_0900: acriflavin resistance protein [K18138]
  Spirs_3812: acriflavin resistance protein [K18138]
  Spirs_0036: outer membrane efflux protein [K12340]
  Spirs_0898: outer membrane efflux protein [K12340]
  Spirs_1763: outer membrane efflux protein [K12340]
  Spirs_3813: outer membrane efflux protein [K12340]
  Spirs_1727: penicillin-binding protein, 1A family [K05366; EC 2.4.99.28, 3.4.16.4]
  Spirs_2072: penicillin-binding protein 2 [K05515; EC 3.4.16.4]
  Spirs_2628: Peptidoglycan glycosyltransferase [K03587; EC 3.4.16.4]
  Spirs_2827: Beta-lactamase [K17837; EC 3.5.2.6]

This pathway is beta-Lactam resistance - Sediminispirochaeta smaragdinae.
KEGG pathway ssm01501
Class: Human Diseases > Drug resistance: antimicrobial
